Protein biosynthesis > translation initiation > mRNA loading > eIF-iso4F unwinding complex
Zea mays, MapMan bin assignment (MapMan store resource 537)

Identifier: 17.3.2.4
Parent bin: Protein biosynthesis > translation initiation > mRNA loading
Child terms with annotated genes: Protein biosynthesis > translation initiation > mRNA loading > eIF-iso4F unwinding complex > component eIF-iso4E (2); Protein biosynthesis > translation initiation > mRNA loading > eIF-iso4F unwinding complex > component eIF-iso4G (2)

Protein biosynthesis > translation initiation > mRNA loading > eIF-iso4F unwinding complex > component eIF-iso4E (2):
LOC100284181, LOC541708

Protein biosynthesis > translation initiation > mRNA loading > eIF-iso4F unwinding complex > component eIF-iso4G (2):
LOC100382039, LOC103646262
